Chromatin organisation > post-translational histone modification > histone arginine methylation > histone methylase (PRMT4)
Oropetium thomaeum, MapMan bin assignment (PLAZA 5.0)

Identifier: 12.3.4.2
Parent bin: Chromatin organisation > post-translational histone modification > histone arginine methylation

Genes assigned to this bin (1):
- Ot_Chr7_g10244
